Organism: Brachionus plicatilis. Proteins placed by automatic annotation (unreviewed entries).

Member: carnitine O-palmitoyltransferase (EC 2.3.1.21). Genes: BpHYR1_048161 (A0A3M7QGS9)
  (R)-carnitine + hexadecanoyl-CoA = O-hexadecanoyl-(R)-carnitine + CoA [RHEA:12661]
Member: enoyl-CoA hydratase (EC 4.2.1.17); long-chain-3-hydroxyacyl-CoA dehydrogenase (EC 1.1.1.211). Genes: BpHYR1_040124 (A0A3M7RC31)
  a (3S)-3-hydroxyacyl-CoA = a (2E)-enoyl-CoA + H2O [RHEA:16105]
  a 4-saturated-(3S)-3-hydroxyacyl-CoA = a (3E)-enoyl-CoA + H2O [RHEA:20724]
  (3S)-hydroxyhexadecanoyl-CoA + NAD(+) = 3-oxohexadecanoyl-CoA + NADH + H(+) [RHEA:31159]
  (3S)-hydroxydecanoyl-CoA + NAD(+) = 3-oxodecanoyl-CoA + NADH + H(+) [RHEA:31187]
  (3S)-hydroxyoctanoyl-CoA + NAD(+) = 3-oxooctanoyl-CoA + NADH + H(+) [RHEA:31195]
  (3S)-hydroxyhexadecanoyl-CoA = (2E)-hexadecenoyl-CoA + H2O [RHEA:31163]
  (3S)-hydroxytetradecanoyl-CoA + NAD(+) = 3-oxotetradecanoyl-CoA + NADH + H(+) [RHEA:31167]
  (3S)-hydroxyoctanoyl-CoA = (2E)-octenoyl-CoA + H2O [RHEA:31199]
  (3S)-3-hydroxydodecanoyl-CoA = (2E)-dodecenoyl-CoA + H2O [RHEA:31075]
  (3S)-3-hydroxydodecanoyl-CoA + NAD(+) = 3-oxododecanoyl-CoA + NADH + H(+) [RHEA:31179]
  1'-[1,2-di-(9Z,12Z-octadecadienoyl)-sn-glycero-3-phospho]-3'-[1-(9Z,12Z-octadecadienoyl)-sn-glycero-3-phospho]-glycerol + (9Z,12Z)-octadecadienoyl-CoA = 1',3'-bis-[1,2-di-(9Z,12Z-octadecadienoyl)-sn-glycero-3-phospho]-glycerol + CoA [RHEA:43672]
  1'-[1,2-di-(9Z,12Z-octadecadienoyl)-sn-glycero-3-phospho]-3'-[1-(9Z,12Z-octadecadienoyl)-sn-glycero-3-phospho]-glycerol + hexadecanoyl-CoA = 1'-[1,2-di-(9Z,12Z-octadecadienoyl)-sn-glycero-3-phospho]-3'-[1-(9Z,12Z-octadecadienoyl)-2-hexadecanoyl-sn-glycero-3-phospho]-glycerol + CoA [RHEA:43680]
  1'-[1,2-di-(9Z,12Z-octadecadienoyl)-sn-glycero-3-phospho]-3'-[1-(9Z,12Z-octadecadienoyl)-sn-glycero-3-phospho]-glycerol + (9Z)-octadecenoyl-CoA = 1'-[1,2-di-(9Z,12Z-octadecadienoyl)-sn-glycero-3-phospho]-3'-[1-(9Z,12Z-octadecadienoyl)-2-(9Z-octadecenoyl)-sn-glycero-3-phospho]-glycerol + CoA [RHEA:43676]
  a long-chain (3S)-3-hydroxy fatty acyl-CoA + NAD(+) = a long-chain 3-oxo-fatty acyl-CoA + NADH + H(+) [RHEA:52656]
Member. Genes: BpHYR1_036277 (A0A3M7P6D8)
  4,8-dimethylnonanoyl-CoA + (R)-carnitine = O-4,8-dimethylnonanoyl-(R)-carnitine + CoA [RHEA:44860]
Member. Genes: BpHYR1_024979 (A0A3M7RVS1)
  (3E,5Z,8Z,11Z,14Z)-eicosapentaenoyl-CoA = (2E,4E,8Z,11Z,14Z)-eicosapentaenoyl-CoA [RHEA:45224]
  (3E,5Z)-octadienoyl-CoA = (2E,4E)-octadienoyl-CoA [RHEA:45244]
Other members. Genes: BpHYR1_006997 (A0A3M7QV32)

Pathway: fatty acid beta-oxidation (lipid metabolism) in Brachionus plicatilis.
